Organism: Roseateles aquatilis. Proteins placed by automatic annotation (unreviewed entries).

Sub-pathway: 7,8-dihydrofolate from 2-amino-4-hydroxy-6-hydroxymethyl-7,8-dihydropteridine diphosphate and 4-aminobenzoate
Step 2 of 2: tetrahydrofolate synthase (EC 6.3.2.17); dihydrofolate synthase (EC 6.3.2.12). Genes: CDN99_24795 (A0A246IVQ0)
  (6S)-5,6,7,8-tetrahydrofolyl-(gamma-L-Glu)(n) + L-glutamate + ATP = (6S)-5,6,7,8-tetrahydrofolyl-(gamma-L-Glu)(n+1) + ADP + phosphate + H(+) [RHEA:10580]
  7,8-dihydropteroate + L-glutamate + ATP = 7,8-dihydrofolate + ADP + phosphate + H(+) [RHEA:23584]
  10-formyltetrahydrofolyl-(gamma-L-Glu)(n) + L-glutamate + ATP = 10-formyltetrahydrofolyl-(gamma-L-Glu)(n+1) + ADP + phosphate + H(+) [RHEA:51904]
  (6R)-5,10-methylenetetrahydrofolyl-(gamma-L-Glu)(n) + L-glutamate + ATP = (6R)-5,10-methylenetetrahydrofolyl-(gamma-L-Glu)(n+1) + ADP + phosphate + H(+) [RHEA:51912]

Sub-pathway: 5,6,7,8-tetrahydrofolate from 7,8-dihydrofolate
Step 1 of 1: dihydrofolate reductase (EC 1.5.1.3). Genes: CDN99_07150 (A0A246JHS7)
  (6S)-5,6,7,8-tetrahydrofolate + NADP(+) = 7,8-dihydrofolate + NADPH + H(+) [RHEA:15009]

Not placed at a step:
Other members. Genes: folK (CDN99_14825, A0A246J890)

Pathway: tetrahydrofolate biosynthesis (cofactor biosynthesis) in Roseateles aquatilis.
